Pathway: Pentose phosphate pathway - Pseudonocardia sp. EC080619-01
KEGG pathway pecq00030
Organism: Pseudonocardia sp. EC080619-01 (Prokaryotes > Bacteria > Actinomycetota > Pseudonocardia)
The steps and any description are KEGG's general ones. This genome's genes are matched to them by orthology.
Class: Metabolism > Carbohydrate metabolism

The pentose phosphate pathway is a process of glucose turnover that produces NADPH as reducing equivalents and pentoses as essential parts of nucleotides. There are two different phases in the pathway. One is irreversible oxidative phase in which glucose-6P is converted to ribulose-5P by oxidative decarboxylation, and NADPH is generated. The other is reversible non-oxidative phase in which phosphorylated sugars are interconverted to generate xylulose-5P, ribulose-5P, and ribose-5P. Phosphoribosyl pyrophosphate (PRPP) formed from ribose-5P is an activated compound used in the biosynthesis of histidine and purine/pyrimidine nucleotides. This pathway map also shows the Entner-Doudoroff pathway where 6-P-gluconate is dehydrated and then cleaved into pyruvate and glyceraldehyde-3P.

## Pentose phosphate pathway (Pentose phosphate cycle) (module M00004, complete in this genome)
Step 1: beta-D-Glucose 6-phosphate => D-Glucono-1,5-lactone 6-phosphate. beta-D-Glucose 6-phosphate + NADP+ <=> D-Glucono-1,5-lactone 6-phosphate + NADPH + H+ (R02736, EC 1.1.1.363, 1.1.1.49). Catalysed by glucose-6-phosphate 1-dehydrogenase: AD017_00030, AD017_09835, AD017_24840. Alternatively: beta-D-Glucose 6-phosphate + NAD+ <=> D-Glucono-1,5-lactone 6-phosphate + NADH + H+ (R10907, EC 1.1.1.363). Catalysed by glucose-6-phosphate 1-dehydrogenase: AD017_00030, AD017_09835, AD017_24840.
Step 2: D-Glucono-1,5-lactone 6-phosphate => 6-Phospho-D-gluconate. D-Glucono-1,5-lactone 6-phosphate + H2O <=> 6-Phospho-D-gluconate (R02035, EC 3.1.1.31). Catalysed by 6-phosphogluconolactonase: AD017_24830.
Step 3: 6-Phospho-D-gluconate => D-Ribulose 5-phosphate. 6-Phospho-D-gluconate + NADP+ <=> D-Ribulose 5-phosphate + CO2 + NADPH + H+ (R01528, EC 1.1.1.44). Catalysed by 6-phosphogluconate dehydrogenase: AD017_06650, AD017_13365. Alternatively: 6-Phospho-D-gluconate + NAD+ <=> D-Ribulose 5-phosphate + CO2 + NADH + H+ (R10221, EC 1.1.1.343). Catalysed by 6-phosphogluconate dehydrogenase: AD017_06650, AD017_13365.
Step 4: D-Ribulose 5-phosphate <=> D-Xylulose 5-phosphate (R01529, EC 5.1.3.1). Catalysed by ribulose-phosphate 3-epimerase: AD017_00540, AD017_24720.
Step 5: From the product of step 3: D-Ribulose 5-phosphate <=> D-Ribose 5-phosphate. D-Ribose 5-phosphate <=> D-Ribulose 5-phosphate (R01056, EC 5.3.1.6). Catalysed by ribose 5-phosphate isomerase B: AD017_00575, AD017_11315, AD017_19960.
Step 6: D-Ribose 5-phosphate + D-Xylulose 5-phosphate <=> Sedoheptulose 7-phosphate + D-Glyceraldehyde 3-phosphate. Sedoheptulose 7-phosphate + D-Glyceraldehyde 3-phosphate <=> D-Ribose 5-phosphate + D-Xylulose 5-phosphate (R01641, EC 2.2.1.1). Catalysed by transketolase: AD017_00530, AD017_08535, AD017_24855.
Step 7: Sedoheptulose 7-phosphate + D-Glyceraldehyde 3-phosphate <=> D-Erythrose 4-phosphate + D-Fructose 6-phosphate (R08575, EC 2.2.1.2). Catalysed by transaldolase: AD017_24850.
Step 8: D-Erythrose 4-phosphate + D-Xylulose 5-phosphate <=> D-Fructose 6-phosphate + D-Glyceraldehyde 3-phosphate. D-Fructose 6-phosphate + D-Glyceraldehyde 3-phosphate <=> D-Erythrose 4-phosphate + D-Xylulose 5-phosphate (R01067, EC 2.2.1.1). Catalysed by transketolase: AD017_00530, AD017_08535, AD017_24855.
Step 9: D-Fructose 6-phosphate <=> alpha-D-Glucose 6-phosphate. alpha-D-Glucose 6-phosphate <=> D-Fructose 6-phosphate (R13199, EC 5.3.1.9). Catalysed by glucose-6-phosphate isomerase: AD017_22875, AD017_24845.
Step 10: alpha-D-Glucose 6-phosphate <=> beta-D-Glucose 6-phosphate (R02739, EC 5.3.1.9). Catalysed by glucose-6-phosphate isomerase: AD017_22875, AD017_24845.

## Formaldehyde assimilation, ribulose monophosphate pathway (module M00345, complete in this genome)
Step 1: D-Ribulose 5-phosphate + Formaldehyde <=> D-arabino-Hex-3-ulose 6-phosphate (R05338, EC 4.1.2.43). Catalysed by 3-hexulose-6-phosphate synthase: AD017_00495, AD017_00535.
Step 2: D-arabino-Hex-3-ulose 6-phosphate <=> D-Fructose 6-phosphate (R05339, EC 5.3.1.27). Catalysed by 6-phospho-3-hexuloisomerase: AD017_00525.
Step 3: D-Fructose 6-phosphate => D-Fructose 1,6-bisphosphate. ATP + D-Fructose 6-phosphate <=> ADP + D-Fructose 1,6-bisphosphate (R00756, EC 2.7.1.11). Catalysed by 6-phosphofructokinase 1: AD017_00515, AD017_14865.
Step 4: D-Fructose 1,6-bisphosphate <=> D-Glyceraldehyde 3-phosphate. D-Fructose 1,6-bisphosphate <=> Glycerone phosphate + D-Glyceraldehyde 3-phosphate (R01068, EC 4.1.2.13). Catalysed by fructose-bisphosphate aldolase, class I: AD017_00465; fructose-bisphosphate aldolase, class II: AD017_14220.

## Entner-Doudoroff pathway, glucose-6P => glyceraldehyde-3P + pyruvate (module M00008, complete in this genome)
Step 1: beta-D-Glucose 6-phosphate => D-Glucono-1,5-lactone 6-phosphate. Reaction R02736 (AD017_00030, AD017_09835, AD017_24840), as in step 1 of module M00004.
Step 2: D-Glucono-1,5-lactone 6-phosphate => 6-Phospho-D-gluconate. Reaction R02035 (AD017_24830), as in step 2 of module M00004.
Step 3: 6-Phospho-D-gluconate => 2-Dehydro-3-deoxy-6-phospho-D-gluconate. 6-Phospho-D-gluconate <=> 2-Dehydro-3-deoxy-6-phospho-D-gluconate + H2O (R02036, EC 4.2.1.12). Catalysed by phosphogluconate dehydratase: AD017_00010.
Step 4: 2-Dehydro-3-deoxy-6-phospho-D-gluconate <=> D-Glyceraldehyde 3-phosphate + Pyruvate (R05605, EC 4.1.2.14). Catalysed by 2-dehydro-3-deoxyphosphogluconate aldolase / (4S)-4-hydroxy-2-oxoglutarate aldolase: AD017_00005, AD017_25230.

## Further reactions
* D-Ribose 5-phosphate <=> 5-Phospho-alpha-D-ribose 1-diphosphate. ATP + D-Ribose 5-phosphate <=> AMP + 5-Phospho-alpha-D-ribose 1-diphosphate (R01049, EC 2.7.6.1). Catalysed by ribose-phosphate pyrophosphokinase: AD017_09760.
* 2-Dehydro-3-deoxy-D-gluconate => 2-Dehydro-3-deoxy-6-phospho-D-gluconate. ATP + 2-Dehydro-3-deoxy-D-gluconate <=> ADP + 2-Dehydro-3-deoxy-6-phospho-D-gluconate (R01541, EC 2.7.1.45). Catalysed by 2-dehydro-3-deoxygluconokinase: AD017_09685, AD017_20730.
* D-Fructose 1,6-bisphosphate => D-Fructose 6-phosphate. D-Fructose 1,6-bisphosphate + H2O <=> D-Fructose 6-phosphate + Orthophosphate (R00762, EC 3.1.3.11). Catalysed by fructose-1,6-bisphosphatase II: AD017_00470, AD017_00520, AD017_09360.
* alpha-D-Glucose 6-phosphate <=> beta-D-Fructose 6-phosphate (R02740, EC 5.3.1.9). Catalysed by glucose-6-phosphate isomerase: AD017_22875, AD017_24845.
* D-Gluconic acid => 6-Phospho-D-gluconate. ATP + D-Gluconic acid <=> ADP + 6-Phospho-D-gluconate (R01737, EC 2.7.1.12). Catalysed by gluconokinase: AD017_08275.
* D-Glucono-1,5-lactone => D-Gluconic acid. D-Glucono-1,5-lactone + H2O <=> D-Gluconic acid (R01519, EC 3.1.1.17). Catalysed by gluconolactonase: AD017_18350, AD017_27225, AD017_29535.
* D-Ribose <=> D-Ribose 5-phosphate. ATP + D-Ribose <=> ADP + D-Ribose 5-phosphate (R01051, EC 2.7.1.15). Catalysed by ribokinase: AD017_02925, AD017_07580.
* alpha-D-Ribose 1-phosphate <=> D-Ribose 5-phosphate (R01057, EC 5.4.2.2). Catalysed by phosphoglucomutase: AD017_28145.
* 2-Deoxy-D-ribose 5-phosphate <=> D-Glyceraldehyde 3-phosphate. 2-Deoxy-D-ribose 5-phosphate <=> D-Glyceraldehyde 3-phosphate + Acetaldehyde (R01066, EC 4.1.2.4). Catalysed by deoxyribose-phosphate aldolase: AD017_13200.
* Deoxyribose <=> 2-Deoxy-D-ribose 5-phosphate. 2-Deoxy-D-ribose 5-phosphate + ADP <=> Deoxyribose + ATP (R02750, EC 2.7.1.15). Catalysed by ribokinase: AD017_02925, AD017_07580.

## Modules complete in this genome
* Glucuronate degradation, glucuronate => pyruvate + glyceraldehyde-3P (M00061)
* Formaldehyde assimilation, ribulose monophosphate pathway (M00345)
* Pentose phosphate pathway (Pentose phosphate cycle) (M00004)
* PRPP biosynthesis, ribose-5P => PRPP (M00005)
* Pentose phosphate pathway, oxidative phase, glucose-6P => ribulose-5P (M00006)
* Pentose phosphate pathway, non-oxidative phase, fructose-6P => ribose-5P (M00007)
* Entner-Doudoroff pathway, glucose-6P => glyceraldehyde-3P + pyruvate (M00008)
